PHAs Metabolism in Friedmanniella flava CGMCC 4 6856
Subsystem of EMBL GEMs Friedmanniella flava CGMCC 4 6856, a genome-scale metabolic model of Friedmanniella flava CGMCC 4 6856. It holds 6 reactions and 1 gene.
The model file names no subsystems; reactions are grouped by the subsystem or pathway that their identifiers have in BiGG, VMH, KEGG or MetaCyc, so a group may be only a fragment of its pathway.

- (R)-3-Hydroxydodecanoyl-[acyl-carrier protein] + CoA ⇌ Acyl carrier protein + (R)-3-Hydroxydodecanoyl-CoA in the cytosol. 3 Hydroxyacyl ACPCoA Transacylase, no gene assigned.
- (R)-3-Hydroxytetradecanoyl-[acyl-carrier protein] + CoA ⇌ Acyl carrier protein + (R)-3-hydroxytetradecanoyl-coa in the cytosol. 3 Hydroxyacyl ACPCoA Transacylase, no gene assigned.
- (R)-3-Hydroxyoctanoyl-[acyl-carrier protein] + CoA ⇌ Acyl carrier protein + (R)-Hydroxyoctanoyl-CoA in the cytosol. 3 Hydroxyacyl ACPCoA Transacylase, no gene assigned.
- 3-Oxooctanoyl-CoA + H+ + NADPH ⇌ NADP+ + (R)-Hydroxyoctanoyl-CoA in the cytosol. 3R  3 Hydroxyacyl CoANADP oxidoreductase (EC 1.1.1.36), encoded by WP_091178007.1.
- 3-Oxotetradecanoyl-CoA + H+ + NADPH ⇌ NADP+ + (R)-3-hydroxytetradecanoyl-coa in the cytosol. 3R  3 Hydroxyacyl CoANADP oxidoreductase (EC 1.1.1.36), encoded by WP_091178007.1.
- 3-Oxododecanoyl-CoA + H+ + NADPH ⇌ NADP+ + (R)-3-Hydroxydodecanoyl-CoA in the cytosol. R  Hydroxyacyl CoANADP oxidoreductase, encoded by WP_091178007.1.